# Protein biosynthesis > aminoacyl-tRNA synthetase activities > phenylalanine-tRNA ligase heterodimer

Organism: Tarenaya hassleriana
Source: MapMan bin assignment (PLAZA 5.0)

Protein biosynthesis > aminoacyl-tRNA synthetase activities > phenylalanine-tRNA ligase heterodimer > subunit alpha (2):
THA.LOC104804143, THA.LOC104824827

Protein biosynthesis > aminoacyl-tRNA synthetase activities > phenylalanine-tRNA ligase heterodimer > subunit beta (2):
THA.LOC104806554 THA.LOC104820955

Identifier: 17.2.16
Parent bin: Protein biosynthesis > aminoacyl-tRNA synthetase activities
Child terms with annotated genes: Protein biosynthesis > aminoacyl-tRNA synthetase activities > phenylalanine-tRNA ligase heterodimer > subunit alpha (2); Protein biosynthesis > aminoacyl-tRNA synthetase activities > phenylalanine-tRNA ligase heterodimer > subunit beta (2)
